EMBL GEMs Desulfocarbo indianensis SCBM: Valine, leucine, and isoleucine metabolism
Organism: Desulfocarbo indianensis SCBM
17 reactions and 13 genes.
The model file names no subsystems; reactions are grouped by the subsystem or pathway that their identifiers have in BiGG, VMH, KEGG or MetaCyc, so a group may be only a fragment of its pathway.

reaction | equation | compartment | EC | gene rule | PMID
3HBCOAHL: 3-hydroxyisobutyryl-CoA hydrolase | H2O + (S)-3-Hydroxyisobutyryl-CoA → CoA + H+ + 3-Hydroxy-2-methylpropanoate | cytosol | 3.1.2.4 | - | -
HIBDkt: 3-hydroxyisobutyrate dehydrogenase | NAD+ + 3-Hydroxy-2-methylpropanoate → H+ + NADH + (S)-Methylmalonate semialdehyde | cytosol | 1.1.1.35 | - | -
ACHBS: 2-aceto-2-hydroxybutanoate synthase | 2-Oxobutanoate + H+ + Pyruvate → (S)-2-Aceto-2-hydroxybutanoate + CO2 | cytosol | 2.2.1.6 | (WP_049675315.1 and WP_049677138.1) or (WP_049677137.1 and WP_049677138.1) | -
KARA2: Ketol-acid reductoisomerase (2-Acetolactate) | (S)-2-Aceto-2-hydroxybutanoate + H+ + NADPH ⇌ (R)-2,3-Dihydroxy-3-methylpentanoate + NADP+ | cytosol | 1.1.1.86 | WP_049677136.1 | -
DHAD2: Dihydroxy-acid dehydratase (2,3-dihydroxy-3-methylpentanoate) | (R)-2,3-Dihydroxy-3-methylpentanoate → (S)-3-Methyl-2-oxopentanoate + H2O | cytosol | 4.2.1.9 | WP_049677139.1 | -
ILETA: Isoleucine transaminase | 2-Oxoglutarate + L-Isoleucine ⇌ (S)-3-Methyl-2-oxopentanoate + L-Glutamate | cytosol | 2.6.1.42 | WP_049674192.1 or WP_082204922.1 | -
LEUTA: Leucine transaminase | 2-Oxoglutarate + L-Leucine ⇌ 4-Methyl-2-oxopentanoate + L-Glutamate | cytosol | 2.6.1.67 | WP_049674192.1 or WP_082204922.1 | -
VALTA: Valine transaminase | 2-Oxoglutarate + L-Valine ⇌ 3-Methyl-2-oxobutanoate + L-Glutamate | cytosol | 2.6.1.6 | WP_049674192.1 or WP_082204922.1 | -
IPPS: 2-isopropylmalate synthase | 3-Methyl-2-oxobutanoate + Acetyl-CoA + H2O → 3-Carboxy-3-hydroxy-4-methylpentanoate + CoA + H+ | cytosol | 2.3.3.13 | WP_049675162.1 or WP_049677045.1 | -
IPPMIb: 2-isopropylmalate hydratase | 2-Isopropylmaleate + H2O ⇌ 3-Carboxy-3-hydroxy-4-methylpentanoate | cytosol | 4.2.1.33 | WP_049673773.1 or (WP_049673773.1 and WP_049673776.1) | -
ACLS: Acetolactate synthase | H+ + 2 Pyruvate → (S)-2-Acetolactate + CO2 | cytosol | 2.2.1.6 | (WP_049675315.1 and WP_049677138.1) or (WP_049677137.1 and WP_049677138.1) | -
KARA1: Ketol-acid reductoisomerase (2,3-dihydroxy-3-methylbutanoate) | (R)-2,3-Dihydroxy-3-methylbutanoate + NADP+ ⇌ (S)-2-Acetolactate + H+ + NADPH | cytosol | 1.1.1.86 | WP_049677136.1 | -
ACOADH2: Acyl CoA dehydrogenase  isobutyryl CoA | O2 + 2 Isobutyryl-CoA → 2 H2O + 2 2-Methylprop-2-enoyl-CoA | cytosol | 1.3.99.2 | WP_049675056.1 or WP_049676727.1 | -
DHAD1: Dihydroxy-acid dehydratase (2,3-dihydroxy-3-methylbutanoate) | (R)-2,3-Dihydroxy-3-methylbutanoate → 3-Methyl-2-oxobutanoate + H2O | cytosol | 4.2.1.9 | WP_049677139.1 | -
IPMD: 3-isopropylmalate dehydrogenase | 3-Carboxy-2-hydroxy-4-methylpentanoate + NAD+ → 3-Carboxy-4-methyl-2-oxopentanoate + H+ + NADH | cytosol | 1.1.1.85 | - | -
OMCDC: 2-Oxo-4-methyl-3-carboxypentanoate decarboxylation | 3-Carboxy-4-methyl-2-oxopentanoate + H+ → 4-Methyl-2-oxopentanoate + CO2 | cytosol | 1.1.1.85 | none (spontaneous) | -
IPPMIa: 3-isopropylmalate dehydratase | 3-Carboxy-2-hydroxy-4-methylpentanoate ⇌ 2-Isopropylmaleate + H2O | cytosol | 4.2.1.33 | WP_049673773.1 or (WP_049673773.1 and WP_049673776.1) | -

Genes: WP_049675315.1, WP_049677138.1, WP_049677137.1, WP_049675056.1, WP_049676727.1, WP_049677139.1, WP_049674192.1, WP_082204922.1, WP_049673773.1, WP_049673776.1, WP_049675162.1, WP_049677045.1, WP_049677136.1